UDP-alpha-D-glucuronate biosynthesis in Candidatus Defluviicoccus seviourii

Class: Nucleotide-sugar biosynthesis. Proteins placed by automatic annotation (unreviewed entries).

Sub-pathway: UDP-alpha-D-glucuronate from UDP-alpha-D-glucose
Step 1 of 1: UDP-glucose 6-dehydrogenase (EC 1.1.1.22). Genes: rkpK (DF3PA_10169, A0A564WAR3), algD (DF3PA_160084, A0A564WD52)
  UDP-alpha-D-glucose + 2 NAD(+) + H2O = UDP-alpha-D-glucuronate + 2 NADH + 3 H(+) [RHEA:23596]
